# Nucleotide excision repair - Poriferisphaera corsica
KEGG pathway pcor03420
Organism: Poriferisphaera corsica (Prokaryotes > Bacteria > Planctomycetota > Poriferisphaera)
Genes are placed on KEGG's reference pathway by orthology. The organism may not use every step.
Class: Genetic Information Processing > Replication and repair

Nucleotide excision repair (NER) is a mechanism to recognize and repair bulky DNA damage caused by compounds, environmental carcinogens, and exposure to UV-light. In humans hereditary defects in the NER pathway are linked to at least three diseases: xeroderma pigmentosum (XP), Cockayne syndrome (CS), and trichothiodystrophy (TTD). The repair of damaged DNA involves at least 30 polypeptides within two different sub-pathways of NER known as transcription-coupled repair (TCR-NER) and global genome repair (GGR-NER). TCR refers to the expedited repair of lesions located in the actively transcribed strand of genes by RNA polymerase II (RNAP II). In GGR-NER the first step of damage recognition involves XPC-hHR23B complex together with XPE complex (in prokaryotes, uvrAB complex). The following steps of GGR-NER and TCR-NER are similar.

Genes:
  mfd (KS4_09980): Transcription-repair-coupling factor [K03723; EC 5.6.2.4]
  uvrA (KS4_20190): UvrABC system protein A [K03701]
  uvrB (KS4_22380): UvrABC system protein B [K03702]
  uvrC (KS4_10090): UvrABC system protein C [K03703]
  pcrA (KS4_13530): ATP-dependent DNA helicase PcrA [K03657; EC 5.6.2.4]
  polA (KS4_17960): DNA polymerase I [K02335; EC 2.7.7.7]
  ligA (KS4_10020): DNA ligase [K01972; EC 6.5.1.2]
